One subsystem of Path2Models BMID000000140345, a genome-scale metabolic model of Meleagris gallopavo: 24 reactions and 24 genes.
The model assigns no subsystems; reactions are grouped by the KEGG pathway of their KEGG reaction, so a group may be only a fragment of its pathway. Arrows are two-way because the pipeline did not curate directions.

- alpha-D-glucose 6-phosphate(2-) ⇌ alpha-D-glucose 1-phosphate(2-) in the intracellular. alpha-D-Glucose 1-phosphate 1,6-phosphomutase (EC 5.4.2.10, 5.4.2.2, 5.4.2.5, 5.4.2.6, 5.4.2.8), encoded by PGM2.
- H(+) + diphosphate(3-) + UDP-D-glucose(2-) ⇌ H(+) + UTP (3-) + alpha-D-glucose 1-phosphate(2-) in the intracellular. UTP:alpha-D-glucose-1-phosphate uridylyltransferase (EC 2.7.7.9), encoded by UGP2.
- 2 H(+) + D-tagatose 1,6-bisphosphate + UDP ⇌ UTP (3-) + D-tagatofuranose 6-phosphate(2-) in the intracellular. UTP:D-Tagatose 6-phosphate 1-phosphotransferase (EC 2.7.1.11), encoded by PFKL or PFKP.
- H(+) + D-tagatose 1,6-bisphosphate + ADP ⇌ ATP + D-tagatofuranose 6-phosphate(2-) in the intracellular. ATP:D-tagatose-6-phosphate 1-phosphotransferase (EC 2.7.1.11, 2.7.1.144, 2.7.1.145, 2.7.1.56), encoded by PFKL or PFKP.
- 2 H(+) + D-tagatose 1,6-bisphosphate + CDP ⇌ CTP(3-) + D-tagatofuranose 6-phosphate(2-) in the intracellular. CTP:D-Tagatose 6-phosphate 1-phosphotransferase (EC 2.7.1.11), encoded by PFKL or PFKP.
- 2 H(+) + D-tagatose 1,6-bisphosphate + IDP ⇌ ITP(3-) + D-tagatofuranose 6-phosphate(2-) in the intracellular. ITP:D-Tagatose 6-phosphate 1-phosphotransferase (EC 2.7.1.11), encoded by PFKL or PFKP.
- H(+) + alpha-D-glucose 6-phosphate(2-) + ADP ⇌ ATP + alpha-D-glucose in the intracellular. ATP:alpha-D-glucose 6-phosphotransferase (EC 2.7.1.1, 2.7.1.2), encoded by HK3 or LOC100541867 or HK2 or G6PC2 or ADPGK or G6PC1.
- H2O + alpha-D-glucose 6-phosphate(2-) ⇌ phosphate + alpha-D-glucose in the intracellular. alpha-D-Glucose 6-phosphate phosphohydrolase (EC 3.1.3.9), encoded by G6PC2 or G6PC1 or HK3 or LOC100541867 or ADPGK or HK2.
- H2O + lactose ⇌ D-galactopyranose + alpha-D-glucose in the intracellular. Lactose galactohydrolase (EC 3.2.1.108, 3.2.1.23), encoded by GLB1.
- raffinose + D-galactopyranose ⇌ stachyose + H2O in the intracellular. R03634 (EC 3.2.1.22), encoded by GLA.
- melibiose + D-galactopyranose ⇌ manninotriose + H2O in the intracellular. R05549 (EC 3.2.1.22), encoded by GLA.
- H2O + raffinose ⇌ sucrose + D-galactopyranose in the intracellular. Raffinose galactohydrolase (EC 3.2.1.22), encoded by GLA.
- H(+) + NADH(2-) + D-galactopyranose ⇌ galactitol + NAD(+) in the intracellular. galactitol:NAD+ 1-oxidoreductase (EC 1.1.1.21), encoded by LOC100545668.
- H(+) + NADPH + D-galactopyranose ⇌ galactitol + NADP(+) in the intracellular. galactitol:NADP+ 1-oxidoreductase (EC 1.1.1.21), encoded by LOC100545668.
- H2O + 3-beta-D-galactosyl-sn-glycerol ⇌ alditol + D-galactopyranose in the intracellular. Galactosylglycerol galactohydrolase (EC 3.2.1.22), encoded by GLA.
- H2O + Epimelibiose ⇌ D-mannopyranose + D-galactopyranose in the intracellular. Epimelibiose galactohydrolase (EC 3.2.1.22), encoded by GLA.
- H2O + 1-O-β-D-glucopyranosyl-D-mannitol ⇌ D-glucitol + D-galactopyranose in the intracellular. Melibiitol galactohydrolase (EC 3.2.1.22), encoded by GLA.
- H2O + alpha-D-galactosyl-(1->3)-1D-myo-inositol ⇌ myo-inositol + D-galactopyranose in the intracellular. 3-O-alpha-D-Galactosyl-1D-myo-inositol galactohydrolase (EC 3.2.1.22), encoded by GLA.
- H(+) + alpha-D-galactose 1-phosphate(2-) + ADP ⇌ ATP + D-galactopyranose in the intracellular. ATP:D-galactose 1-phosphotransferase (EC 2.7.1.6), encoded by GALK2 or GALK1.
- melibiose + H2O ⇌ D-glucopyranose + D-galactopyranose in the intracellular. melibiose galactohydrolase (EC 3.2.1.20, 3.2.1.22), encoded by GLA.
- sucrose + H2O ⇌ beta-D-fructofuranose + D-glucopyranose in the intracellular. sucrose glucohydrolase (EC 3.2.1.10, 3.2.1.20, 3.2.1.26, 3.2.1.48), encoded by SI or GANC or LOC100547897 or GAA or LOC100550169.
- H(+) + UDP + lactose ⇌ D-glucopyranose + UDP-alpha-D-galactose in the intracellular. UDP-galactose:D-glucose 4-beta-D-galactosyltransferase (EC 2.4.1.22), encoded by B4GALT1.
- UDP-D-glucose(2-) ⇌ UDP-alpha-D-galactose in the intracellular. UDP-glucose 4-epimerase (EC 5.1.3.2), encoded by GALE.
- D-galactonate ⇌ 2-dehydro-3-deoxy-D-galactonate + H2O in the intracellular. D-Galactonate hydro-lyase (EC 4.2.1.6), encoded by LOC100545577 or LOC100545577 or ACOT7.

Genes: PGM2, HK3, LOC100541867, HK2, G6PC2, ADPGK, G6PC1, UGP2, GLA, PFKL, PFKP, SI, GANC, LOC100547897, GAA, LOC100550169, LOC100545668, GLB1, B4GALT1, GALE, GALK2, GALK1, LOC100545577, ACOT7

Subsystem: Galactose metabolism